KDO(2)-lipid A biosynthesis in Sphingobium yanoikuyae ATCC 51230

Class: Glycolipid biosynthesis. Proteins placed by automatic annotation (unreviewed entries).

Other members. Genes: acpP (HMPREF9718_04213, K9D5N4), acpP (HMPREF9718_00029, K9DIT4)
